EMBL GEMs Deinococcus swuensis DY59, a genome-scale metabolic model of Deinococcus swuensis DY59: subsystems with one or two reactions
The model file names no subsystems; reactions are grouped by the subsystem or pathway that their identifiers have in BiGG, VMH, KEGG or MetaCyc, so a group may be only a fragment of its pathway.

Benzoate degradation
- CoA + 3-Oxoadipyl-CoA -> Acetyl-CoA + Succinyl-CoA in the cytosol. 3-oxoadipyl-CoA thiolase (EC 2.3.1.174), encoded by WP_039681636.1 or WP_039684063.1 or WP_052195330.1.

Aminosugars metabolism
- N-Acetyl-D-glucosamine 6-phosphate <-> N-Acetyl-D-glucosamine 1-phosphate in the cytosol. Phosphoacetylglucosamine mutase (EC 5.4.2.3), encoded by WP_039684443.1.

Carbohydrate Metabolism
- (S)-2-Acetolactate + H+ -> CO2 + R Acetoin in the cytosol. Acetolactate decarboxylase (EC 4.1.1.5), no gene assigned.

Pyruvate Met
- Acetyl phosphate + H2O -> Acetate + H+ + Phosphate in the cytosol. Acylphosphatase (2) (EC 3.6.1.7), encoded by WP_039687102.1.

Nucleotide Metabolism
- AMP + Inorganic triphosphate <-> ADP + Diphosphate in the cytosol. Adenylate kinase (Inorganic triphosphate) (EC 2.7.4.3), encoded by WP_039682886.1.
- ATP + Ammonium + UTP -> ADP + CTP + 2 H+ + Phosphate in the cytosol. CTP synthase  NH3 (EC 6.3.4.2), encoded by WP_039682015.1.

Nucleotides
- DAMP + DATP <-> 2 DADP in the cytosol. Adenylate kinase (d form), encoded by WP_039682886.1.
- ATP + H+ + Sulfate -> Adenosine 5'-phosphosulfate + Diphosphate in the cytosol. Sulfate adenylyltransferase (EC 2.7.7.4), encoded by WP_039681979.1.

IMP Biosynthesis
- 5-amino-1-(5-phospho-D-ribosyl)imidazole + CO2 <-> 5-amino-1-(5-phospho-D-ribosyl)imidazole-4-carboxylate + H+ in the cytosol. Phosphoribosylaminoimidazole carboxylase (EC 4.1.1.21), encoded by WP_039685002.1 and WP_052195479.1.

TCA cycle
- NAD+ + Dihydrolipoamide -> H+ + NADH + Lipoamide in the cytosol. Pyruvate dehydrogenase (dihydrolipoamide dehydrogenase) reversible (EC 1.8.1.4), encoded by WP_039682121.1 or WP_039685392.1.
- 2-Oxoglutarate + H+ + Lipoamide <-> CO2 + S Succinyldihydrolipoamide in the cytosol. Oxoglutarate dehydrogenase (lipoamide) (EC 1.2.4.2), encoded by WP_039685625.1.

Glycerolipid metabolism
- D-Glyceraldehyde + H+ + NADPH -> Glycerol + NADP+ in the cytosol. Alcohol dehydrogenase  glycerol  NADP (EC 1.1.1.72), encoded by WP_039684333.1 or WP_039685109.1.
- D-Glyceraldehyde + H2O + NAD+ -> (R)-Glycerate + 2 H+ + NADH in the cytosol. D-Glyceraldehyde dehydrogenase (EC 1.2.1.3), encoded by WP_039682439.1.

Redox Metabolism
- Formaldehyde + H2O + NAD+ -> Formate + 2 H+ + NADH in the cytosol. Aldehyde dehydrogenase  formaldehyde  NAD (EC 1.2.1.46), encoded by WP_039682439.1.

Tryptophan metabolism
- H2O + NAD+ + Indole 3 acetaldehyde -> 2 H+ + NADH + Indole 3 acetate in the cytosol. Aldehyde dehydrogenase (indole-3-acetaldehyde, NAD) (EC 1.2.1.3), encoded by WP_039682439.1.
- 2-Oxoglutarate + L-Tryptophan <-> L-Glutamate + Indolepyruvate in the cytosol. Tryptophan transaminase (EC 2.6.1.27), encoded by WP_039682453.1 or WP_039686039.1 or WP_039687402.1.

Starch and sucrose metabolism
- H2O + Cellobiose -> 2 D-Glucose in the cytosol. Beta-glucosidase (EC 3.2.1.74), encoded by WP_052195324.1.
- H2O + Maltose -> 2 D-Glucose in the cytosol. Alpha glucosidase (EC 3.2.1.20), encoded by WP_039684462.1 or WP_052195297.1.

Other Amino Acid Metabolism
- Choline + NAD+ -> Betaine aldehyde + H+ + NADH in the cytosol. Choline dehydrogenase (EC 1.1.1.1), encoded by WP_039683605.1 or WP_052195319.1.

Other function
- Choline + FAD -> Betaine aldehyde + FADH2 in the cytosol. Choline dehydrogenase  FAD dependent (EC 1.1.99.1), encoded by WP_039686098.1.

UTP/CTP de novo Synthesis
- (S)-Dihydroorotate + Menaquinone 6 <-> Orotate + Menaquinol 6 in the cytosol. DHORD3 (EC 1.3.3.1), encoded by WP_039683541.1.

Fatty acid synthesis
- 3 H+ + Malonyl-[acyl-carrier protein] + 2 NADPH + Octadecanoyl-ACP (n-C18:0ACP) -> Acyl carrier protein + CO2 + H2O + 2 NADP+ + Eicosanoyl-ACP (n-C20:0) in the cytosol. Fatty acid biosynthesis (n-C20:0), no gene assigned.

Fructose and mannose metabolism
- D-Fructose 1-phosphate <-> Dihydroxyacetone phosphate + D-Glyceraldehyde in the cytosol. D Fructose 1 phosphate D glyceraldehyde 3 phosphate lyase (EC 4.1.2.13), encoded by WP_039685133.1.
- GTP + H+ + D-Mannose 1-phosphate -> GDP-D-mannose + Diphosphate in the cytosol. Mannose 1 phosphate guanylyltransferase (EC 2.7.7.13), encoded by WP_039685347.1.

Glycolysis
- FAD [cytosol] + D-Gluconate [periplasm] <-> FADH2 [cytosol] + 2-Dehydro-D-gluconate [periplasm]. GADktpp (EC 1.1.99.3), encoded by WP_039682070.1 and WP_052195285.1.

One carbon pool by folate
- 5,6,7,8-Tetrahydrofolate + S Aminomethyldihydrolipoylprotein -> 5,10-Methylenetetrahydrofolate + Ammonium + Dihydrolipolprotein in the cytosol. Glycine cleavage complex (EC 2.1.2.10), encoded by WP_039685742.1 or (WP_039685742.1 and WP_039685744.1).

Glucan Metabolism
- 3 H2O + Beta-1,3/1,4-glucan (Barley, n=4, Glc beta1->3,4 Glc) -> 4 D-Glucose in the cytosol. Glucan hydrolysis by beta-1,4- and beta-1,3 glucosidase, encoded by WP_052195324.1.
- 5 H2O + Beta-1,3/1,4-glucan (Barley, n=6, Glc beta1->3,4 Glc) -> 6 D-Glucose in the cytosol. Glucan hydrolysis by beta-1,4- and beta-1,3 glucosidase, encoded by WP_052195324.1.

Glyoxylate Metabolism
- 2 Glyoxylate + H+ -> 2-Hydroxy-3-oxopropanoate + CO2 in the cytosol. Glyoxalate carboligase (EC 4.1.1.47), encoded by WP_039685899.1.

Calvin cycle/Pentose phosphate pathway
- (R)-S-Lactoylglutathione <-> Reduced glutathione + Methylglyoxal in the cytosol. Glyoxalase I; Ni-dependent (EC 4.4.1.5), encoded by WP_039685111.1.

Citrate cycle (TCA cycle)
- Isocitrate + NAD+ <-> 2-Oxoglutarate + CO2 + NADH in the cytosol. Isocitrate dehydrogenase (NAD) (EC 1.1.1.41), encoded by WP_052195185.1.

Channel-type facilitator
- Potassium [cytosol] + H+ [extracellular space] -> H+ [cytosol] + Potassium [extracellular space]. Potassium transport out via proton antiport, encoded by WP_039682265.1 or WP_039682268.1 or WP_039682275.1 or WP_039682278.1 or WP_039682283.1 or WP_052195221.1 or WP_052195655.1.

Respiratory chain
- D-Lactate + Menaquinone 6 -> Pyruvate + Menaquinol 6 in the cytosol. LDH D1, no gene assigned.

Laminarine Metabolism
- H2O + Laminaribiose -> 2 D-Glucose in the cytosol. Laminaribiase, encoded by WP_052195324.1.

Polyprenyl Metabolism
- 2-C-methyl-D-erythritol 2,4-cyclodiphosphate + H+ -> 1-hydroxy-2-methyl-2-(E)-butenyl 4-diphosphate + H2O in the cytosol. 2C-methyl-D-erythritol 2,4 cyclodiphosphate dehydratase, encoded by WP_039687137.1.

Terpenoid backbone biosynthesis
- 2-C-methyl-D-erythritol 2,4-cyclodiphosphate + NADPH -> 1-hydroxy-2-methyl-2-(E)-butenyl 4-diphosphate + H2O + NADP+ in the cytosol. 2C-methyl-D-erythritol 2,4 cyclodiphosphate dehydratase, encoded by WP_039687137.1.

Inositol phosphate metabolism
- D-Glucose 6-phosphate -> 1D-myo-Inositol 1-phosphate in the cytosol. Myo Inositol 1 phosphate synthase (EC 5.5.1.4), no gene assigned.

1 2 Propanediol Catabolism
- CoA + NAD+ + Propanal <-> H+ + NADH + Propanoyl-CoA in the cytosol. Methylmalonate-semialdehyde dehydrogenase (propanol) (EC 1.2.1.87), no gene assigned.

Sugar Metabolism
- Maltoheptaose -> Maltooligosyltrehalose in the cytosol. MOTS, no gene assigned.
- H2O + Maltooligosyltrehalose -> Maltopentaose + Trehalose in the cytosol. MOTH, encoded by WP_039682788.1.

Other
- H+ + Ammonia <-> Ammonium in the cytosol. Ammomnium proton dissociation, spontaneous (no gene).

NAD Metabolism
- Phosphate + N Ribosylnicotinamide C11H15N2O5 <-> H+ + Nicotinamide + Alpha-D-Ribose 1-phosphate in the cytosol. Purine nucleoside phosphorylase (EC 2.4.2.1), encoded by WP_039684719.1.
- H+ + Nicotinamide + 5-Phospho-alpha-D-ribose 1-diphosphate -> NMN + Diphosphate in the cytosol. NMN synthetase (EC 2.4.2.12), encoded by WP_052195155.1.

Biomass and maintenance functions
- ATP + H2O -> ADP + H+ + Phosphate in the cytosol. Nucleoside-triphosphatase (ATP) (EC 3.6.4.9), encoded by WP_039681514.1 or WP_039682302.1.
- ATP + H2O -> ADP + H+ + Phosphate in the cytosol. ATP maintenance requirement (EC 3.6.1.15, 3.6.1.3, 3.6.1.5), spontaneous (no gene).

Gluconeogenesis
- H+ + Pyruvate + Lipoamide -> CO2 + S-Acetyldihydrolipoamide in the cytosol. Pyruvate dehydrogenase (lipoamide) (EC 1.2.4.1), encoded by WP_039685601.1.
- CoA + S-Acetyldihydrolipoamide <-> Acetyl-CoA + Dihydrolipoamide in the cytosol. Pyruvate dehydrogenase (dihydrolipoamide) reversible (EC 2.3.1.12), encoded by WP_039685600.1.

Propanoate metabolism
- ATP + Bicarbonate + Propanoyl-CoA -> ADP + H+ + (S)-Methylmalonyl-CoA + Phosphate in the cytosol. Propionyl-CoA carboxylase (EC 6.4.1.3), encoded by WP_039681971.1.

Respiration
- ATP + Diphosphate -> ADP + Inorganic triphosphate in the cytosol. Polyphosphate kinase, encoded by WP_039686020.1 or WP_081995198.1.
- ATP + Phosphate -> ADP + Diphosphate in the cytosol. Polyphosphate kinase, encoded by WP_039686020.1 or WP_081995198.1.

CoA Biosynthesis
- D-4'-Phosphopantothenate + ATP + L-Cysteine -> N-((R)-4-Phosphopantothenoyl)-L-cysteine + AMP + H+ + Diphosphate in the cytosol. 4'-Phosphopantothenate:L-cysteine ligase (EC 6.3.2.5), encoded by WP_081995294.1.

Vitamin B6 metabolism
- O2 + Pyridoxine -> Hydrogen peroxide + Pyridoxal in the cytosol. Pyridoxine oxidase (EC 1.4.3.5), encoded by WP_039684594.1 or WP_039684917.1.

ATP-driven transport
- ATP [cytosol] + H2O [cytosol] + Raffinose [extracellular space] -> ADP [cytosol] + H+ [cytosol] + Phosphate [cytosol] + Raffinose [cytosol]. Raffinose transport via ABC system (import), encoded by WP_039683414.1 and WP_039683416.1 and WP_052195307.1.
- ATP [cytosol] + H2O [cytosol] + L-Threonine [extracellular space] -> ADP [cytosol] + H+ [cytosol] + Phosphate [cytosol] + L-Threonine [cytosol]. L-threonine transport via ABC system, encoded by (WP_039681908.1 and WP_039682595.1 and WP_052195248.1 and WP_052195249.1 and WP_081995104.1) or (WP_039682155.1 and WP_039682595.1 and WP_039682597.1 and WP_039683461.1 and WP_052195248.1).

Pentose and glucuronate interconversions
- H+ [extracellular space] + Ribitol [extracellular space] -> H+ [cytosol] + Ribitol [cytosol]. Ribitol transport in via proton symporter, no gene assigned.
- NAD+ + Ribitol <-> H+ + NADH + D-Ribulose in the cytosol. Ribitol dehydrogenase (EC 1.1.1.56), encoded by WP_039684140.1 or WP_039686043.1.

Cofactor Metabolism
- Isochorismate + Succinic semialdehyde -> 2-Succinyl-6-hydroxy-2,4-cyclohexadiene-1-carboxylate + Pyruvate in the cytosol. SHCHCS, no gene assigned.

Alanine, aspartate and glutamate metabolism
- Pyruvate + L-Serine <-> L-Alanine + Hydroxypyruvate in the cytosol. Serine-pyruvate aminotransferase (EC 2.6.1.51), encoded by WP_039684355.1.

Oxidoreduction of electron transfer metabolites
- H+ + NADPH + Succinyl-CoA <-> CoA + NADP+ + Succinic semialdehyde in the cytosol. Succinyl-coA reductase (NADPH) (EC 1.2.1.76), encoded by WP_052195579.1.

Sulfur Cysteine and methionine metabolism
- 8 H+ + Sulfite + 6 Reduced ferredoxin -> 3 H2O + Hydrogen sulfide + 6 Oxidized ferredoxin in the cytosol. Ferredoxin-sulfite reductase (EC 1.8.7.1), no gene assigned.

Lipopolysaccharide biosynthesis
- DTDP-L-rhamnose + NADP+ <-> DTDP-4-dehydro-6-deoxy-L-mannose + H+ + NADPH in the cytosol. DTDP-4-dehydrorhamnose reductase (EC 1.1.1.133), encoded by WP_081995380.1.

Cofactor and Prosthetic Group Metabolism
- Hydrogen peroxide + Reduced thioredoxin -> 2 H2O + Oxidized thioredoxin in the cytosol. Hydrogen peroxide reductase (thioredoxin) (EC 1.11.1.16), encoded by WP_039682983.1 and WP_039685780.1.

Thiamine metabolism
- H2O + Thiamin -> 4-Amino-5-hydroxymethyl-2-methylpyrimidine + 4-Methyl-5-(2-hydroxyethyl)-thiazole + H+ in the cytosol. Thiaminase (EC 3.5.99.2), no gene assigned.

Aminosugar metabolism
- H2O + UDP-N-acetyl-D-glucosamine -> N-Acetyl-D-mannosamine + H+ + UDP in the cytosol. UDP-N-acetyl-D-glucosamine 2-epimerase (Hydrolysis) (EC 5.1.3.7), encoded by WP_039683740.1 or WP_039685037.1.